Complex: Predicted complex DHX8-OVOL2
Organism: Homo sapiens
Complex Portal accession: CPX-15147

Components:
1. DHX8 (ATP-dependent RNA helicase DHX8, UniProt Q14562)
2. OVOL2 (Transcription factor Ovo-like 2, UniProt Q9BRP0)

hu.MAP: huMAP3_07917.1
Evidence: machine learning method evidence used in automatic assertion (ECO:0008004)